Glycogen metabolism in Lottia gigantea

Class: Glycan biosynthesis. Proteins placed by automatic annotation (unreviewed entries).

Other members. Genes: LOTGIDRAFT_179098 (V4A0N9), LOTGIDRAFT_224755 (V4AYD7)
